# Peroxisome - Microbacterium binotii
KEGG pathway mbin04146
Organism: Microbacterium binotii (Prokaryotes > Bacteria > Actinomycetota > Microbacterium)
Derived from the reference map by orthology, which does not show that the pathway is active here.
Only part of this genome's gene assignments is listed here.
Class: Cellular Processes > Transport and catabolism

## Genes
  LXM64_12530: NADP-dependent isocitrate dehydrogenase [K00031; EC 1.1.1.42]
  LXM64_01240: acyl-CoA dehydrogenase family protein [K00232; EC 1.3.3.6]
  mvk (LXM64_08630): mevalonate kinase [K00869; EC 2.7.1.36]
  LXM64_02915: long-chain-fatty-acid--CoA ligase [K01897; EC 6.2.1.3]
  LXM64_07750: long-chain-fatty-acid--CoA ligase [K01897; EC 6.2.1.3]
  LXM64_10095: AMP-dependent synthetase/ligase [K01897; EC 6.2.1.3]
  nudC (LXM64_06565): NAD(+) diphosphatase [K03426; EC 3.6.1.22]
  LXM64_08105: superoxide dismutase [K04564; EC 1.15.1.1]
